Tetrahydrofolylpolyglutamate biosynthesis in Picathartes gymnocephalus

Class: Cofactor biosynthesis. Proteins placed by automatic annotation (unreviewed entries).

Member: tetrahydrofolate synthase (EC 6.3.2.17). Genes: Fpgs (PICGYM_R03243, A0A851BMS9)
  (6S)-5,6,7,8-tetrahydrofolyl-(gamma-L-Glu)(n) + L-glutamate + ATP = (6S)-5,6,7,8-tetrahydrofolyl-(gamma-L-Glu)(n+1) + ADP + phosphate + H(+) [RHEA:10580]
